Organism: Beta vulgaris
Source: MapMan bin assignment (PLAZA 5.0)

E4 multiubiquitination enzyme (1):
EL10Ac2g03047

Adaptor (1):
EL10Ac9g21762

Deubiquinating protease (1):
EL10Ac6g13609

Deglycosylating peptide:N-glycanase (1):
EL10Ac4g09118

MapMan bin: Protein homeostasis > ubiquitin-proteasome system > membrane-associated protein degradation > ER-associated protein degradation (ERAD) > substrate processing
Identifier: 19.2.4.2.3
Parent bin: Protein homeostasis > ubiquitin-proteasome system > membrane-associated protein degradation > ER-associated protein degradation (ERAD)
Child terms with annotated genes: Protein homeostasis > ubiquitin-proteasome system > membrane-associated protein degradation > ER-associated protein degradation (ERAD) > substrate processing > E4 multiubiquitination enzyme (UFD2) (1); Protein homeostasis > ubiquitin-proteasome system > membrane-associated protein degradation > ER-associated protein degradation (ERAD) > substrate processing > ubiquitin-binding adaptor (UFD3) (1); Protein homeostasis > ubiquitin-proteasome system > membrane-associated protein degradation > ER-associated protein degradation (ERAD) > substrate processing > deubiquinating protease (OTU1) (1); Protein homeostasis > ubiquitin-proteasome system > membrane-associated protein degradation > ER-associated protein degradation (ERAD) > substrate processing > deglycosylating peptide:N-glycanase (PNG1) (1)
